Organism: Marchantia polymorpha
Source: MapMan bin assignment (MapMan store resource 538)

Genes assigned to this bin (2):
- mapoly0005s0017
- mapoly0181s0002

MapMan bin: Protein homeostasis > protein quality control > Hsp60 chaperone system > Hsp60-co-chaperone (Hsp10)
Identifier: 19.1.7.3
Parent bin: Protein homeostasis > protein quality control > Hsp60 chaperone system
